One subsystem of Gut microbiome atlas model msp_1890, a genome-scale metabolic model of unclassified Anaeroplasmataceae (metagenomic species pangenome msp_1890): 17 reactions.
The model file names no subsystems; reactions are grouped by the subsystem or pathway that their identifiers have in BiGG, VMH, KEGG or MetaCyc, so a group may be only a fragment of its pathway.

1. 2-Phospho-D-glycerate hydro-lyase, EC 4.2.1.11
   2-Phospho-D-glycerate <=> H2O + Phosphoenolpyruvate  (cytosol)

2. ATP:pyruvate O2-phosphotransferase, EC 2.7.1.40
   ADP + Phosphoenolpyruvate => ATP + Pyruvate  (cytosol)

3. (S)-Lactate:NAD+ oxidoreductase, EC 1.1.1.27
   NADH + Pyruvate + H+ => NAD + L-Lactate  (cytosol)

4. Ethanol:NAD+ oxidoreductase, EC 1.1.1.1, 1.1.1.71
   NAD + Ethanol <=> NADH + H+ + Acetaldehyde  (cytosol)

5. Acetaldehyde:NAD+ oxidoreductase, EC 1.2.1.3, 1.2.1.5
   H2O + NAD + Acetaldehyde => NADH + Acetate + 2 H+  (cytosol)

6. Acetate:CoA ligase (ADP-forming), EC 6.2.1.13
   ATP + CoA + Acetate <=> ADP + Phosphate + Acetyl-CoA  (cytosol)

7. alpha-D-Glucose 1-phosphate 1,6-phosphomutase, EC 5.4.2.2, 5.4.2.5
   Glucose-1-phosphate <=> D-glucose-6-phosphate  (cytosol)

8. alpha-D-Glucose 6-phosphate ketol-isomerase, EC 5.1.3.15, 5.3.1.9
   D-glucose-6-phosphate <=> beta-D-Glucose 6-phosphate  (cytosol)

9. beta-D-Glucose 6-phosphate ketol-isomerase, EC 5.3.1.9
   beta-D-Glucose 6-phosphate <=> D-fructose-6-phosphate  (cytosol)

10. D-Glyceraldehyde-3-phosphate ketol-isomerase, EC 5.3.1.1
   Glyceraldehyde3-phosphate <=> Glycerone-phosphate  (cytosol)

11. D-Glyceraldehyde-3-phosphate:NAD+ oxidoreductase(phosphorylating), EC 1.2.1.12, 1.2.1.13, 1.2.1.59
   NAD + Phosphate + Glyceraldehyde3-phosphate <=> NADH + 1,3-Bisphospho-D-glycerate  (cytosol)

12. ATP:3-phospho-D-glycerate 1-phosphotransferase, EC 2.7.2.3
   ADP + 1,3-Bisphospho-D-glycerate => ATP + H+ + 3-Phosphoglycerate  (cytosol)

13. 2-Phospho-D-glycerate 2,3-phosphomutase, EC 5.4.2.1, 5.4.2.4
   2-Phospho-D-glycerate <=> 3-Phosphoglycerate  (cytosol)

14. alpha-D-Glucose 1-epimerase, EC 5.1.3.3
   D-Glucose <=> beta-D-Glucose  (cytosol)

15. ATP:D-glucose 6-phosphotransferase, EC 2.7.1.1, 2.7.1.2
   ATP + beta-D-Glucose => ADP + beta-D-Glucose 6-phosphate  (cytosol)

16. Arbutin 6-phosphate glucohydrolase, EC 3.2.1.86
   H2O + Arbutin-6P => Quinol + beta-D-Glucose 6-phosphate  (cytosol)

17. Salicin 6-phosphate glucohydrolase, EC 3.2.1.86
   H2O + Salicin-6P => beta-D-Glucose 6-phosphate + Saligenin  (cytosol)

Subsystem: Glycolysis / Gluconeogenesis